Organism: Canis lupus familiaris

Ligands in cell-cell communication lists:
1. IFNA5: listed by ConnectomeDB2025; inferred from the human pair; PMID 21856167
2. IFNA7: listed by ConnectomeDB2025; inferred from the human pair; PMID 21856167
3. IFNB1: listed by ConnectomeDB2025; inferred from the human pair; PMID 10395669, 17174979, 23872679, 30733680
4. IFNE: listed by ConnectomeDB2025; inferred from the human pair; PMID 23449591
5. IFNK: listed by ConnectomeDB2025; inferred from the human pair; PMID 30171073
6. LOC100683567: listed by ConnectomeDB2025; inferred from the human pair; PMID 21856167

Receptor: IFNAR2